Organism: Aspergillus fumigatiaffinis. Proteins placed by automatic annotation (unreviewed entries).

Member: glycogen(starch) synthase (EC 2.4.1.11). Genes: CNMCM6805_002338 (A0A8H4GGL1)
  [(1->4)-alpha-D-glucosyl](n) + UDP-alpha-D-glucose = [(1->4)-alpha-D-glucosyl](n+1) + UDP + H(+) [RHEA:18549]
Other members. Genes: CNMCM6805_003894 (A0A8H4ECU5), CNMCM6805_004399 (A0A8H4GQZ1)

Pathway: glycogen biosynthesis (glycan biosynthesis) in Aspergillus fumigatiaffinis.
